Organism: Mus musculus (translated from human by orthology)
Evidence: text mining, prediction, high-throughput screens or automatic expansion of pathway diagrams; not curated as such by hand

Text-mined or predicted regulation:
1. Transcription factors without a cited paper, each regulates transcription of [this gene product]: Cebpa, Ctcf, Egr1, Esr1, Foxa1 [PAZAR, DoRothEA confidence D]

Target: Krt84
Identifier: Q99M73
Protein name: Keratin, type II cuticular Hb4